# Thap11
Organism: Mus musculus (translated from human by orthology)
Identifier: Q9JJD0
Protein name: THAP domain-containing protein 11

Regulation collected from pathway and interaction resources:
- Binding partners, no direction known: Bbln [DIP, HINT, HuRI; PMID 18330356]; Ctbp1 [HINT, InnateDB, IntAct, Lit-BM-17; PMID 31041561, 33961781, 21988832]; Hcfc1 [HINT, HPRD, IntAct, Lit-BM-17, SPIKE; PMID 18585351, 33961781, 22371484, 26186194]; Hdac3 [HPRD, SPIKE; PMID 18585351]; Psmc5 [DIP, HINT, IntAct; PMID 18330356, 33961781]; Thap11 [HINT, HPRD; PMID 18585351, 26975212]